L-homocysteine biosynthesis in Beauveria brongniartii RCEF 3172

Class: Amino-acid biosynthesis. Proteins placed by automatic annotation (unreviewed entries).

Sub-pathway: L-homocysteine from S-adenosyl-L-homocysteine
Step 1 of 1: adenosylhomocysteinase (EC 3.13.2.1). Genes: BBO_02883 (A0A162JQ36)
  S-adenosyl-L-homocysteine + H2O = L-homocysteine + adenosine [RHEA:21708]
